MapMan bin: Multi-process regulation > Rop-GTPase regulatory system > ROP GTPase effector activities
Species: Panicum hallii
Database: MapMan bin assignment (PLAZA 5.0)
Identifier: 27.4.5
Parent bin: Multi-process regulation > Rop-GTPase regulatory system
Child terms with annotated genes: Multi-process regulation > Rop-GTPase regulatory system > ROP GTPase effector activities > GTPase effector (RIP) (4); Multi-process regulation > Rop-GTPase regulatory system > ROP GTPase effector activities > GTPase effector (RIC) (9); Multi-process regulation > Rop-GTPase regulatory system > ROP GTPase effector activities > GTPase effector (BDR) (8)

Multi-process regulation > Rop-GTPase regulatory system > ROP GTPase effector activities > GTPase effector (RIP) (4):
- Pahal.5G101900
- Pahal.3G101000
- Pahal.3G215200
- Pahal.5G153200

Multi-process regulation > Rop-GTPase regulatory system > ROP GTPase effector activities > GTPase effector (RIC) (9):
- Pahal.1G045900
- Pahal.1G440000
- Pahal.4G041800
- Pahal.4G162200
- Pahal.5G043100
- Pahal.6G056700
- Pahal.7G300000
- Pahal.8G157400
- Pahal.9G012000

Multi-process regulation > Rop-GTPase regulatory system > ROP GTPase effector activities > GTPase effector (BDR) (8):
- Pahal.2G433300
- Pahal.3G351600
- Pahal.3G477000
- Pahal.5G148600
- Pahal.9G168800
- Pahal.9G421000
- Pahal.9G519300
- Pahal.9G591800
